# Lysine degradation - Streptomonospora nanhaiensis
KEGG pathway snah00310
Organism: Streptomonospora nanhaiensis (Prokaryotes > Bacteria > Actinomycetota > Streptomonospora)
Genes are placed on KEGG's reference pathway by orthology. The organism may not use every step.
Class: Metabolism > Amino acid metabolism

Lysine degradation, bacteria, L-lysine => glutarate => succinate/acetyl-CoA (module M00957, partly present):
(1) L-Lysine => 5-Aminopentanamide. L-Lysine + Oxygen <=> 5-Aminopentanamide + CO2 + H2O (R00449, EC 1.13.12.2). Catalysed by lysine 2-monooxygenase: OUQ99_05910.
(2) 5-Aminopentanamide => 5-Aminopentanoate. 5-Aminopentanamide + H2O <=> 5-Aminopentanoate + Ammonia (R02273, EC 3.5.1.30). Catalysed by 5-aminopentanamidase: OUQ99_05905.
(3) 5-Aminopentanoate <=> 5-Oxopentanoate. 5-Aminopentanoate + 2-Oxoglutarate <=> 5-Oxopentanoate + L-Glutamate (R02274, EC 2.6.1.48). Catalysed by 4-aminobutyrate aminotransferase / (S)-3-amino-2-methylpropionate transaminase / 5-aminovalerate transaminase: gabT (OUQ99_05720).
(4) 5-Oxopentanoate <=> Glutarate. 5-Oxopentanoate + NAD+ + H2O <=> Glutarate + NADH + H+ (R02401, EC 1.2.1.20). Catalysed by succinate-semialdehyde dehydrogenase / glutarate-semialdehyde dehydrogenase: OUQ99_21495, OUQ99_30760.
(5) Glutarate + 2-Oxoglutarate => (S)-2-Hydroxyglutarate + Succinate. Reaction R12216. No gene is listed for this step.
(6) (S)-2-Hydroxyglutarate => 2-Oxoglutarate. (S)-2-Hydroxyglutarate + Quinone <=> 2-Oxoglutarate + Hydroquinone (R12217, EC 1.1.5.13). Catalysed by (S)-2-hydroxyglutarate dehydrogenase: lhgO (OUQ99_08925).
(7) From the product of step 4: Glutarate => Glutaryl-CoA. Reaction R13035. No gene is listed for this step.
(8) Glutaryl-CoA => Crotonoyl-CoA. Glutaryl-CoA + Electron-transferring flavoprotein <=> Crotonoyl-CoA + Reduced electron-transferring flavoprotein + CO2 (R02488, EC 1.3.8.6). Catalysed by glutaryl-CoA dehydrogenase: OUQ99_22970.
(9) Crotonoyl-CoA => (S)-3-Hydroxybutanoyl-CoA. (S)-3-Hydroxybutanoyl-CoA <=> Crotonoyl-CoA + H2O (R03026, EC 4.2.1.17). Catalysed by enoyl-CoA hydratase: OUQ99_26085.
(10) (S)-3-Hydroxybutanoyl-CoA <=> Acetoacetyl-CoA. Reaction R01975. No gene is listed for this step.
(11) Acetoacetyl-CoA => Acetyl-CoA. 2 Acetyl-CoA <=> CoA + Acetoacetyl-CoA (R00238, EC 2.3.1.16, 2.3.1.9). Catalysed by acetyl-CoA C-acetyltransferase: OUQ99_25495, OUQ99_26910, OUQ99_03430.

Further reactions:
  L-2-Aminoadipate 6-semialdehyde <=> L-2-Aminoadipate (R13037). Catalysed by L-aminoadipate-semialdehyde dehydrogenase: OUQ99_15780.
  Enzyme N6-(dihydrolipoyl)lysine => Enzyme N6-(lipoyl)lysine. Enzyme N6-(dihydrolipoyl)lysine + NAD+ <=> Enzyme N6-(lipoyl)lysine + NADH + H+ (R07618, EC 1.8.1.4). Catalysed by dihydrolipoyl dehydrogenase: lpdA (OUQ99_01080), lpdA (OUQ99_08370).
  4-Trimethylammoniobutanal => 4-Trimethylammoniobutanoate. 4-Trimethylammoniobutanal + NAD+ + H2O <=> 4-Trimethylammoniobutanoate + NADH + H+ (R03283, EC 1.2.1.3). Catalysed by aldehyde dehydrogenase (NAD+): OUQ99_06785, OUQ99_08025, OUQ99_15795.
